UDP-alpha-D-glucuronate biosynthesis in Candidatus Chryseobacterium massiliense

Class: Nucleotide-sugar biosynthesis. Proteins placed by automatic annotation (unreviewed entries).

Sub-pathway: UDP-alpha-D-glucuronate from UDP-alpha-D-glucose
Step 1 of 1: UDP-glucose 6-dehydrogenase (EC 1.1.1.22). Genes: DRF68_05530 (A0A3D9BDW8)
  UDP-alpha-D-glucose + 2 NAD(+) + H2O = UDP-alpha-D-glucuronate + 2 NADH + 3 H(+) [RHEA:23596]
